Methionine and cysteine metabolism in Lactobacillus amylovorus GRL1118
Subsystem of AGORA2 Lactobacillus amylovorus GRL1118, a genome-scale metabolic model of Lactobacillus amylovorus GRL1118, version 2.01. It holds 17 reactions and 20 genes.
Reactions are grouped by the subsystem they have in other AGORA2 strains.

reaction | equation | compartment | EC | gene rule | PMID
HSST: homoserine O-succinyltransferase | L-homoserine + Succinyl-CoA => Coenzyme A + O-Succinyl-L-homoserine | cytoplasm | 2.3.1.46 | 695562.4.1260.peg | -
MCLOR: 3-Mercaptolactate:NAD+ Oxidoreductase | 3-Mercaptolactate + Nicotinamide adenine dinucleotide <=> proton + 3-mercaptopyruvate + Nicotinamide adenine dinucleotide - reduced | cytoplasm | 1.1.1.27 | LAB52_RS01305 or LAB52_RS04615 or LAB52_RS07515 or LAB52_RS04615 or LAB52_RS07515 or LAB52_RS01305 | -
METSOXR1r: L-methionine-S-oxide reductase, reversible | L-Methionine Sulfoxide + Reduced thioredoxin <=> Water + L-methionine + Oxidized thioredoxin | cytoplasm | 1.8.4.13, 1.8.4.14 | msrA | -
METAT: Methionine Adenosyltransferase | ATP + Water + L-methionine => S-Adenosyl-L-methionine + hydrogenphosphate + Diphosphate | cytoplasm | 2.5.1.6 | metK | -
5MTHCYST: Methyltransferase | 5 Methyltetrahydropteroyltri L glutamate + S-Adenosyl-L-homocysteine + proton <=> S-Adenosyl-L-methionine + Tetrahydropteroyltri L glutamate | cytoplasm | 2.1.1.- | LAB52_RS05295 | -
AMTH3A3CPT: S-adenosyl-L-methionine:S-adenosyl-L-methionine 3-amino-3-carboxypropyltransferase | 3 S-Adenosyl-L-methionine <=> 3 5-Methylthioadenosine + 4 proton + Nicotianamine | cytoplasm | - | cysK | -
HCYSMT: homocysteine S-methyltransferase | S-Adenosyl-L-methionine + L-homocysteine => S-Adenosyl-L-homocysteine + proton + L-methionine | cytoplasm | 2.1.1.10 | 695562.4.1018.peg or 695562.4.996.peg | -
AHC: Adenosylhomocysteinase | S-Adenosyl-L-homocysteine + Water <=> Adenosine + L-homocysteine | cytoplasm | 3.3.1.1 | LAB52_RS07935 | -
CYSTS: Cystathionine Beta-Synthase | L-homocysteine + L-serine => L-cystathionine + Water | cytoplasm | 4.2.1.22 | 695562.4.1261_5.peg | -
HCYSMT2: Homocysteine Methyltransferase | L-homocysteine + S-Methyl-L-methionine => proton + 2 L-methionine | cytoplasm | 2.1.1.10 | mmuM or mmuM or mmuM or mmuM | -
MTHPTGHM: 5 methyltetrahydropteroyltriglutamate homocysteine S methyltransferase | 5 Methyltetrahydropteroyltri L glutamate + L-homocysteine => L-methionine + Tetrahydropteroyltri L glutamate | cytoplasm | 2.1.1.14 | 695562.4.1048_20.peg | -
AHCYSNS_r: S-adenosylhomocysteine nucleosidase reversible | S-Adenosyl-L-homocysteine + Water <=> Adenine + S-Ribosyl-L-homocysteine | cytoplasm | 3.2.2.9 | LAB52_RS04195 and LAB52_RS04195 | -
RHCCE: S-ribosylhomocysteine cleavage enzyme | S-Ribosyl-L-homocysteine => 4,5-dihydroxy-2,3-pentanedione + L-homocysteine | cytoplasm | 4.4.1.21 | LAB52_RS05300 | -
CYSS3r: cysteine synthase (Thiosulfate) | O-Acetyl-L-serine + Reduced thioredoxin + thiosulfate(2-) <=> Acetate + L-cysteine + proton + Sulfite + Oxidized thioredoxin | cytoplasm | 2.5.1.47 | cysK | -
SERATi: Serine acetyltransferase (EC 2.3.1.30) | Acetyl-CoA + L-serine => O-Acetyl-L-serine + Coenzyme A | cytoplasm | 2.3.1.30 | 695562.4.444_2.peg or 695562.4.842_3.peg | -
CYSS: cysteine synthase | O-Acetyl-L-serine + Hydrogen sulfide => Acetate + L-cysteine + proton | cytoplasm | 2.5.1.47 | 695562.4.1261_5.peg | -
r0060: L-Serine Ammonia-Lyase Ec:4.3.1.17 | L-serine => Ammonium + Pyruvate | cytoplasm | 4.3.1.17 | LAB52_RS06975 and sdaAA | -

Genes: LAB52_RS05295, LAB52_RS07935, LAB52_RS04195, cysK, 695562.4.1261_5.peg, 695562.4.1018.peg, 695562.4.996.peg, mmuM, 695562.4.1260.peg, LAB52_RS01305, LAB52_RS04615, LAB52_RS07515, metK, msrA, 695562.4.1048_20.peg, LAB52_RS05300, 695562.4.444_2.peg, 695562.4.842_3.peg, LAB52_RS06975, sdaAA